Ubiquinone biosynthesis in Acinetobacter pittii PHEA-2

Class: Cofactor biosynthesis. Proteins placed by automatic annotation (unreviewed entries).

Member: chorismate lyase (EC 4.1.3.40). Genes: ubiC (BDGL_001840, F0KJQ8)
  chorismate = 4-hydroxybenzoate + pyruvate [RHEA:16505]
Member: 4-hydroxybenzoate polyprenyltransferase (EC 2.5.1.39). Genes: ubiA (BDGL_001839, F0KJQ7)
  all-trans-octaprenyl diphosphate + 4-hydroxybenzoate = 4-hydroxy-3-(all-trans-octaprenyl)benzoate + diphosphate [RHEA:27782]
Member: 2-methoxy-6-polyprenyl-1,4-benzoquinol methylase (EC 2.1.1.201); demethylmenaquinone methyltransferase (EC 2.1.1.163). Genes: ubiE (BDGL_003261, F0KLD0)
  a 2-methoxy-6-(all-trans-polyprenyl)benzene-1,4-diol + S-adenosyl-L-methionine = a 5-methoxy-2-methyl-3-(all-trans-polyprenyl)benzene-1,4-diol + S-adenosyl-L-homocysteine + H(+) [RHEA:28286]
  a 2-demethylmenaquinol + S-adenosyl-L-methionine = a menaquinol + S-adenosyl-L-homocysteine + H(+) [RHEA:42640]
Member: 3-demethylubiquinol 3-O-methyltransferase (EC 2.1.1.64); 2-polyprenyl-6-hydroxyphenol methylase (EC 2.1.1.222). Genes: ubiG (BDGL_002953, F0KIN9)
  a 3-demethylubiquinol + S-adenosyl-L-methionine = a ubiquinol + S-adenosyl-L-homocysteine + H(+) [RHEA:44380]
  a 3-(all-trans-polyprenyl)benzene-1,2-diol + S-adenosyl-L-methionine = a 2-methoxy-6-(all-trans-polyprenyl)phenol + S-adenosyl-L-homocysteine + H(+) [RHEA:31411]
Member: 3-demethoxyubiquinol 3-hydroxylase (EC 1.14.99.60). Genes: coq7 (BDGL_001621, F0KHR2)
  a 5-methoxy-2-methyl-3-(all-trans-polyprenyl)benzene-1,4-diol + AH2 + O2 = a 3-demethylubiquinol + A + H2O [RHEA:50908]
Other members. Genes: ubiH (BDGL_000322, F0KH00), ubiF (BDGL_000323, F0KH01)
